Organism: Sequoiadendron giganteum
Source: MapMan bin assignment (PLAZA 5.0)

Genes assigned to this bin (1):
- SEGI_07499

MapMan bin: Protein biosynthesis > ribosome biogenesis > large ribosomal subunit (LSU) > LSU proteome > component RPL10
Identifier: 17.1.2.1.9
Parent bin: Protein biosynthesis > ribosome biogenesis > large ribosomal subunit (LSU) > LSU proteome
